Organism: Fusarium oligoseptatum. Proteins placed by automatic annotation (unreviewed entries).

Other members. Genes: CEP52_011242 (A0A428T495)

Pathway: D-xylose degradation (carbohydrate metabolism) in Fusarium oligoseptatum.
